glycolysis I (from glucose 6-phosphate) in Cladosiphon okamuranus
Subsystem of cokagem C.okamuranus carotenoid curated, a genome-scale metabolic model of Cladosiphon okamuranus. It holds 11 reactions and 58 genes.

1. enolase
   2-phospho-D-glycerate <=> H2O + phosphoenolpyruvate  (cytosol)
   Genes: (g5866.t1) or (g7970.t1) or (g9734.t1)

2. pyruvate kinase
   phosphoenolpyruvate + H+ + ADP => pyruvate + ATP  (cytosol)
   Genes: (g5369.t1) or (g7969.t1) or (g14017.t1)

3. phosphoglycerate mutase
   2-phospho-D-glycerate <=> 3-phospho-D-glycerate  (cytosol)
   Genes: (g5518.t1) or (g3641.t1) or (g8703.t1) or (g12654.t1) or (g8432.t1) or (g16885.t1) or (g10913.t1) or (g14477.t1) or (g14477.t2) or (g9669.t1) or (g14766.t2) or (g14766.t1) or (g12001.t1) or (g18443.t1) or (g7707.t1) or (g7172.t1)

4. phosphoglycerate kinase
   3-phospho-D-glycerate + ATP <=> 3-phospho-D-glyceroyl-phosphate + ADP  (cytosol)
   Genes: (g6291.t1) or (g5488.t1) or (g4018.t1) or (g11028.t1) or (g4018.t2) or (g4018.t3) or (g10372.t1)

5. glyceraldehyde 3-phosphate dehydrogenase
   NAD+ + D-glyceraldehyde 3-phosphate + phosphate <=> H+ + 3-phospho-D-glyceroyl-phosphate + NADH  (cytosol)
   Genes: (g12721.t1) or (g9588.t1) or (g8996.t1) or (g4137.t1) or (g8996.t3) or (g8996.t2) or (g14585.t1) or (g17525.t1) or (g4849.t1)

6. phosphoglycerate mutase
   2-phospho-D-glycerate <=> 3-phospho-D-glycerate  (cytosol)
   Genes: (g18443.t1) or (g8703.t1) or (g9669.t1) or (g7707.t1) or (g8432.t1) or (g3641.t1) or (g12654.t1) or (g14477.t1) or (g14477.t2)

7. glucose-6-phosphate isomerase
   D-glucopyranose 6-phosphate <=> β-D-fructofuranose 6-phosphate  (cytosol)
   Genes: (g12635.t1) or (g14866.t1) or (g18777.t1)

8. 6-phosphofructokinase
   ATP + β-D-fructofuranose 6-phosphate => β-D-fructose 1,6-bisphosphate + H+ + ADP  (cytosol)
   Genes: (g5933.t1) or (g5358.t1) or (g5878.t1)

9. fructose bisphosphate aldolase
   β-D-fructose 1,6-bisphosphate <=> glycerone phosphate + D-glyceraldehyde 3-phosphate  (cytosol)
   Genes: (g17487.t1) or (g4912.t1) or (g3560.t1) or (g8417.t1)

10. triose-phosphate isomerase
   D-glyceraldehyde 3-phosphate <=> glycerone phosphate  (cytosol)
   Genes: (g15780.t1) or (g15264.t1) or (g9588.t1) or (g4990.t1)

11. fructose-1,6-bisphosphatase
   β-D-fructose 1,6-bisphosphate + H2O => phosphate + β-D-fructofuranose 6-phosphate  (cytosol)
   Genes: (g16104.t1) or (g12690.t1) or (g16718.t1) or (g5441.t1) or (g5805.t1) or (g7954.t1) or (g16004.t1)

Genes: g5866.t1, g7970.t1, g9734.t1, g5518.t1, g3641.t1, g8703.t1, g12654.t1, g8432.t1, g16885.t1, g10913.t1, g14477.t1, g14477.t2, g9669.t1, g14766.t2, g14766.t1, g12001.t1, g18443.t1, g7707.t1, g7172.t1, g5933.t1, g5358.t1, g5878.t1, g17487.t1, g4912.t1, g3560.t1, g8417.t1, g16104.t1, g12690.t1, g16718.t1, g5441.t1, g5805.t1, g7954.t1, g16004.t1, g12721.t1, g9588.t1, g8996.t1, g4137.t1, g8996.t3, g8996.t2, g14585.t1, g17525.t1, g4849.t1, g5369.t1, g7969.t1, g14017.t1, g12635.t1, g14866.t1, g18777.t1, g6291.t1, g5488.t1, g4018.t1, g11028.t1, g4018.t2, g4018.t3, g10372.t1, g15780.t1, g15264.t1, g4990.t1